Galactose metabolism in Vibrio superstes NBRC 103154

Class: Carbohydrate metabolism. Proteins placed by automatic annotation (unreviewed entries).

Member: galactokinase (EC 2.7.1.6). Genes: galK (VSU01S_19690, A0A511QQV3)
  alpha-D-galactose + ATP = alpha-D-galactose 1-phosphate + ADP + H(+) [RHEA:13553]
Member: UDP-glucose--hexose-1-phosphate uridylyltransferase (EC 2.7.7.12). Genes: galT (VSU01S_19680, A0A511QQV5)
  alpha-D-galactose 1-phosphate + UDP-alpha-D-glucose = alpha-D-glucose 1-phosphate + UDP-alpha-D-galactose [RHEA:13989]
Member: UDP-glucose 4-epimerase (EC 5.1.3.2). Genes: VSU01S_16150 (A0A511QPW3), VSU01S_19670 (A0A511QT48)
  UDP-alpha-D-glucose = UDP-alpha-D-galactose [RHEA:22168]
